# RHCG
Organism: Homo sapiens
Evidence: text mining, prediction, high-throughput screens or automatic expansion of pathway diagrams; not curated as such by hand
Identifier: Q9UBD6
Protein name: Ammonium transporter Rh type C

Text-mined or predicted regulation:
- Transcription factors without a cited paper, each regulates transcription of RHCG: BATF, E2F6, EP300, IRF4, MEF2A, PAX5, SPI1, SRF [ENCODE-distal]; CEBPA, E2F1, EGR1, ESR1, FOS, FOXA1, GATA2, GATA3, HNF4A, MITF, RUNX1, SOX2, STAT1, TFAP2C, TP53 [PAZAR, DoRothEA confidence D]; CTCF [ENCODE-distal, PAZAR, ReMap, DoRothEA confidence B]; RELB, USF1 [ReMap, DoRothEA confidence D]